A KEGG organism pathway
Organism: Talpa occidentalis (Iberian mole) (Eukaryotes > Animals > Mammals > Eulipotyphla)
Genes are placed on KEGG's reference pathway by orthology. The organism may not use every step.

Interactions and regulation (reference wiring, genes placed by orthology):
- Key: -> activation, -| inhibition, => induced expression, =| repressed expression, --- binding, -+- dissociation, ..> indirect effect, -/- lost interaction, ... state change.
- HGS --- TSG101
- PPIA/119238103 [PPIA]/119255117 [PPIA] --- TNPO3
- TNPO3 --- CPSF6/CPSF7
- CPSF6/CPSF7 --- TNPO3
- TNPO3 --- PPIA/119238103 [PPIA]/119255117 [PPIA]
- RAN --- XPO1
- AFF4 --- CDK9; CCNT1/CCNT2; ELL3/ELL/ELL2; MLLT3/MLLT1
- CDK9 phosphorylates NELFA/NELFB/NELFCD and SUPT4H1/SUPT5H

Genes:
- FURIN (119244242): furin isoform X1 [K01349; EC 3.4.21.75]
- CDK9 (119232148): cyclin-dependent kinase 9 [K02211; EC 2.7.11.22, 2.7.11.23]
- PPIA (119231356): peptidyl-prolyl cis-trans isomerase A [K03767; EC 5.2.1.8]
- 119238103: LOW QUALITY PROTEIN: peptidyl-prolyl cis-trans isomerase A-like [K03767; EC 5.2.1.8]
- 119255117: peptidyl-prolyl cis-trans isomerase A-like [K03767; EC 5.2.1.8]
- 119259173: C-C chemokine receptor type 5 [K04180]
- CXCR4 (119255793): C-X-C chemokine receptor type 4 [K04189]
- CREBBP (119241984): LOW QUALITY PROTEIN: CREB-binding protein [K04498; EC 2.3.1.48]
- EP300 (119247225): histone acetyltransferase p300 [K04498; EC 2.3.1.48]
- KAT2A (119231953): histone acetyltransferase KAT2A isoform X1 [K06062; EC 2.3.1.48]
- KAT2B (119257210): LOW QUALITY PROTEIN: histone acetyltransferase KAT2B [K06062; EC 2.3.1.48]
- CD4 (119247775): T-cell surface glycoprotein CD4 isoform X3 [K06454]
- 119240039: bone marrow stromal cell antigen 2 [K06731]
- RAN (119245080): GTP-binding nuclear protein Ran [K07936]
- PIN1 (119240926): peptidyl-prolyl cis-trans isomerase NIMA-interacting 1 [K09578; EC 5.2.1.8]
- MAP1A (119238552): microtubule-associated protein 1A isoform X1 [K10429]
- MAP1S (119241106): microtubule-associated protein 1S [K10429]
- MAP1B (119261107): microtubule-associated protein 1B [K10429]
- 119254978: tripartite motif-containing protein 5-like [K10648; EC 2.3.2.27]
- 119254980: tripartite motif-containing protein 5-like [K10648; EC 2.3.2.27]
- 119255565: E3 ubiquitin-protein ligase TRIM34-like isoform X1 [K10648; EC 2.3.2.27]
- 119255566: E3 ubiquitin-protein ligase TRIM34-like isoform X1 [K10648; EC 2.3.2.27]
- 119255567: tripartite motif-containing protein 5-like [K10648; EC 2.3.2.27]
- 119255570: tripartite motif-containing protein 5-like isoform X1 [K10648; EC 2.3.2.27]
- 119255571: E3 ubiquitin-protein ligase TRIM34-like [K10648; EC 2.3.2.27]
- SMARCB1 (119234898): SWI/SNF-related matrix-associated actin-dependent regulator of chromatin subfamily B member 1 [K11648]
- 119258948: E3 SUMO-protein ligase RanBP2 isoform X2 [K12172; EC 2.3.2.-]
- HGS (119231892): hepatocyte growth factor-regulated tyrosine kinase substrate [K12182]
- TSG101 (119255517): ESCRT-I complex subunit TSG101 [K12183]
- CHMP4B (119233990): charged multivesicular body protein 4A/B [K12194]
- CHMP4A (119238954): charged multivesicular body protein 4A/B [K12194]
- 119242130: charged multivesicular body protein 4A/B [K12194]
- CHMP6 (119230712): charged multivesicular body protein 6 [K12195]
- VPS4B (119242992): vacuolar protein sorting-associated protein 4B [K12196]
- VPS4A (119249000): vacuolar protein sorting-associated protein 4A isoform X1 [K12196]
- PDCD6IP (119257824): programmed cell death 6-interacting protein [K12200]
- XPO1 (119258982): exportin-1 [K14290]
- NUP153 (119251667): nuclear pore complex protein Nup153 [K14296]
- CPSF6 (119247525): cleavage and polyadenylation specificity factor subunit 6/7 [K14398]
- CPSF7 (119250067): cleavage and polyadenylation specificity factor subunit 6/7 [K14398]
- MX1 (119257181): interferon-induced GTP-binding protein Mx [K14754]
- MX2 (119257183): interferon-induced GTP-binding protein Mx [K14754]
- SUPT4H1 (119230609): transcription elongation factor SPT4 [K15171]
- SUPT5H (119249306): transcription elongation factor SPT5 [K15172]
- NELFA (119260811): negative elongation factor A [K15179]
- NELFB (119232991): negative elongation factor B [K15180]
- NELFCD (119236999): negative elongation factor C/D [K15181]
- ELL3 (119238558): RNA polymerase II elongation factor ELL [K15183]
- ELL (119241128): RNA polymerase II elongation factor ELL [K15183]
- ELL2 (119261372): RNA polymerase II elongation factor ELL [K15183]
- AFF4 (119243478): AF4/FMR2 family member 4 [K15185]
- MLLT3 (119230490): YEATS domain-containing protein 1/3 [K15187]
- MLLT1 (119240626): YEATS domain-containing protein 1/3 [K15187]
- CCNT1 (119247873): cyclin T [K15188]
- CCNT2 (119255777): cyclin T [K15188]
- TNPO3 (119246621): transportin-3 [K15436]
- BICD2 (119230477): protein bicaudal D [K18739]
- BICD1 (119246942): protein bicaudal D [K18739]
- SAMHD1 (119233079): deoxynucleoside triphosphate triphosphohydrolase SAMHD1 [K22544; EC 3.1.5.-]
- PSIP1 (119232878): PC4 and SFRS1-interacting protein [K25057]
- SERINC5 (119260992): serine incorporator 5 [K25655]
- SERINC3 (119235672): serine incorporator 3 [K25661]
- FEZ1 (119240814): fasciculation and elongation protein zeta-1 [K25663]
- MDFIC (119245901): MyoD family inhibitor domain-containing protein [K27688]

The pathway described above: Viral life cycle - HIV-1 - Talpa occidentalis (Iberian mole)
KEGG pathway tod03250
Class: Genetic Information Processing > Information processing in viruses
